Oxidoreductases: acting on superoxide as acceptor (EC 1.15) in the metabolic network rhea_NEUCR of Neurospora crassa (strain ATCC 24698 / 74-OR23-1A / CBS 708.71 / DSM 1257 / FGSC 987)

- superoxide dismutase: 2 superoxide + 2 H(+) <=> H2O2 + O2 [generic compartment 1]. Genes: sod-1 or sod-2. EC 1.15.1.1
